A KEGG organism pathway
Organism: Eremothecium cymbalariae (Eukaryotes > Fungi > Ascomycetes > Saccharomycetes)
Genes are placed on KEGG's reference pathway by orthology. The organism may not use every step.
Only part of this genome's gene assignments is listed here.

Interactions and regulation (reference wiring, genes placed by orthology):
- Ecym_2434 [PAK1] activates Ecym_4146 [CDC42].
- Ecym_3106 [WASL] indirectly activates Ecym_4322 [ARPC5] group (Ecym_4322 [ARPC5], Ecym_3396 [ARPC4], Ecym_2764 [ARPC3], Ecym_2274 [ARPC1A_B], Ecym_3153 [ACTR3], Ecym_5237 [ACTR2], Ecym_2510 [ARPC2]).
- Ecym_4652 [PRKCA] indirectly activates Ecym_4266 [P38] and Ecym_6145 [ERK]/Ecym_6196 [ERK].

Genes:
- Ecym_4652: hypothetical protein [K02677; EC 2.7.11.13]
- Ecym_6145: hypothetical protein [K04371; EC 2.7.11.24]
- Ecym_6196: hypothetical protein [K04371; EC 2.7.11.24]
- Ecym_4146: hypothetical protein [K04393]
- Ecym_2434: Hypothetical protein [K04409; EC 2.7.11.1]
- Ecym_4266: hypothetical protein [K04441; EC 2.7.11.24]
- Ecym_7212: hypothetical protein [K04513]
- Ecym_4322: hypothetical protein [K05754]
- Ecym_3396: Hypothetical protein [K05755]
- Ecym_2764: Hypothetical protein [K05756]
- Ecym_2274: Hypothetical protein [K05757]
- Ecym_2510: Hypothetical protein [K05758]
- Ecym_3586: Hypothetical protein [K06276; EC 2.7.11.1]
- Ecym_4523: hypothetical protein [K06276; EC 2.7.11.1]
- Ecym_1387: hypothetical protein [K07374]
- Ecym_1516: tubulin beta [K07375]
- Ecym_1407: Ras-related protein Rap-1B [K07836]
- Ecym_5356: hypothetical protein [K07941]
- Ecym_8231: myosin heavy chain 9/10/11/14 [K10352]
- Ecym_4067: dynein light chain LC8-type [K10418]
- Ecym_5237: hypothetical protein [K17260]
- Ecym_3153: Hypothetical protein [K18584]
- Ecym_3106: Hypothetical protein [K23612]

Name of this pathway: IgSF CAM signaling - Eremothecium cymbalariae
KEGG pathway erc04517
